L-methionine biosynthesis via de novo pathway in Streptomyces cyaneochromogenes

Class: Amino-acid biosynthesis. Proteins placed by automatic annotation (unreviewed entries).

Sub-pathway: L-homoserine from L-aspartate
Step 1 of 3: aspartate kinase (EC 2.7.2.4). Genes: EJ357_25520 (A0A3S9MB47)
  L-aspartate + ATP = 4-phospho-L-aspartate + ADP [RHEA:23776]
Step 2 of 3: aspartate-semialdehyde dehydrogenase (EC 1.2.1.11). Genes: asd (EJ357_15945, A0A3S9M6L5), asd (EJ357_25525, A0A3S9MB29)
  L-aspartate 4-semialdehyde + phosphate + NADP(+) = 4-phospho-L-aspartate + NADPH + H(+) [RHEA:24284]
Step 3 of 3: homoserine dehydrogenase (EC 1.1.1.3). Genes: EJ357_31505 (A0A3Q9F0X3)
  L-homoserine + NAD(+) = L-aspartate 4-semialdehyde + NADH + H(+) [RHEA:15757]
  L-homoserine + NADP(+) = L-aspartate 4-semialdehyde + NADPH + H(+) [RHEA:15761]

Sub-pathway: L-methionine from L-homocysteine (MetE route)
Step 1 of 1: 5-methyltetrahydropteroyltriglutamate--homocysteine S-methyltransferase (EC 2.1.1.14). Genes: metE (EJ357_38765, A0A3S9MHL9)
  5-methyltetrahydropteroyltri-L-glutamate + L-homocysteine = tetrahydropteroyltri-L-glutamate + L-methionine [RHEA:21196]

Sub-pathway: L-methionine from L-homocysteine (MetH route)
Step 1 of 1: methionine synthase (EC 2.1.1.13). Genes: metH (EJ357_09235, A0A3S9M387)
  (6S)-5-methyl-5,6,7,8-tetrahydrofolate + L-homocysteine = (6S)-5,6,7,8-tetrahydrofolate + L-methionine [RHEA:11172]

Sub-pathway: O-acetyl-L-homoserine from L-homoserine
Step 1 of 1: homoserine O-acetyltransferase (EC 2.3.1.31). Genes: metXA (EJ357_43935, A0A3S9MK08)
  L-homoserine + acetyl-CoA = O-acetyl-L-homoserine + CoA [RHEA:13701]
